Oxidative phosphorylation - Rickettsia endosymbiont of Cimex lectularius
KEGG pathway rex00190
Organism: Rickettsia endosymbiont of Cimex lectularius (Prokaryotes > Bacteria > Alphaproteobacteria > Rickettsia)
The steps and any description are KEGG's general ones. This genome's genes are matched to them by orthology.
Class: Metabolism > Energy metabolism

Reactions:
* Succinate + Quinone => Fumarate + Hydroquinone. Quinone + Succinate <=> Hydroquinone + Fumarate (R02164, EC 1.3.5.1). Catalysed by succinate dehydrogenase flavoprotein subunit: sdhA (LF884_00310); succinate dehydrogenase iron-sulfur subunit: LF884_07700; succinate dehydrogenase cytochrome b subunit: sdhC (LF884_00295); succinate dehydrogenase membrane anchor subunit: sdhD (LF884_00300).
* Ubiquinone + NADH + H+ => Ubiquinol + NAD+. Ubiquinone + NADH + H+ + 4 H+ <=> Ubiquinol + NAD+ + 4 H+ (R11945, EC 7.1.1.2). Catalysed by NADH-quinone oxidoreductase subunit A: LF884_02975; NADH-quinone oxidoreductase subunit B: LF884_02970; NADH-quinone oxidoreductase subunit D: nuoD (LF884_03195); NADH-quinone oxidoreductase subunit E: nuoE (LF884_03190); NADH-quinone oxidoreductase subunit G: nuoG (LF884_06755); NADH-quinone oxidoreductase subunit H: nuoH (LF884_06750); NADH-quinone oxidoreductase subunit I: nuoI (LF884_04530); NADH-quinone oxidoreductase subunit J: LF884_04535; NADH-quinone oxidoreductase subunit K: nuoK (LF884_04540); NADH-quinone oxidoreductase subunit L: nuoL (LF884_04545); NADH-quinone oxidoreductase subunit M: LF884_06430; NADH-quinone oxidoreductase subunit N: nuoN (LF884_04845).

Other genes on the map:
* petA (LF884_02690): (GenBank) ubiquinol-cytochrome c reductase iron-sulfur subunit [K00411; EC 7.1.1.8]
* LF884_02695: cytochrome b/b6 [K00412]
* LF884_02700: cytochrome c1 [K00413]
* cyoE (LF884_00145): (GenBank) heme o synthase [K02257; EC 2.5.1.141]
* LF884_07280: cytochrome c oxidase subunit 3 [K02276; EC 7.1.1.9]
* ctaD (LF884_00255): (GenBank) cytochrome c oxidase subunit I [K02274; EC 7.1.1.9]
* coxB (LF884_00245): (GenBank) cytochrome c oxidase subunit II [K02275; EC 7.1.1.9]
* LF884_07080: cytochrome c oxidase assembly protein [K02258]
* LF884_04800: COX15/CtaA family protein [K02259; EC 1.17.99.9]
* LF884_05620: cytochrome ubiquinol oxidase subunit I [K00425; EC 7.1.1.7]
* cydB (LF884_05625): (GenBank) cytochrome d ubiquinol oxidase subunit II [K00426; EC 7.1.1.7]
* LF884_01195: cytochrome c family protein [K08738]
* atpA (LF884_02650): (GenBank) F0F1 ATP synthase subunit alpha [K02111; EC 7.1.2.2, 7.2.2.1]
* atpD (LF884_02660): (GenBank) F0F1 ATP synthase subunit beta [K02112; EC 7.1.2.2, 7.2.2.1]
* atpG (LF884_02655): (GenBank) ATP synthase F1 subunit gamma [K02115]
* LF884_02645: F0F1 ATP synthase subunit delta [K02113]
* atpC (LF884_02665): (GenBank) ATP synthase F1 subunit epsilon [K02114]
* LF884_06785: F0F1 ATP synthase subunit A [K02108]
* LF884_06770: ATP F0F1 synthase subunit B [K02109]
* LF884_06775: ATP F0F1 synthase subunit B' [K02109]
* LF884_06780: F0F1 ATP synthase subunit C [K02110]
* ppa (LF884_01180): (GenBank) inorganic diphosphatase [K01507; EC 3.6.1.1]

Modules complete in this genome:
* Succinate dehydrogenase, prokaryotes (M00149)
* Cytochrome bc1 complex respiratory unit (M00151)
* Cytochrome c oxidase, prokaryotes (M00155)
* F-type ATPase, prokaryotes and chloroplasts (M00157)
